Polypeptide chain elongation in Nocardioides euryhalodurans

Class: Protein biosynthesis. Proteins placed by automatic annotation (unreviewed entries).

Other members. Genes: efp (EXE57_03085, A0A4P7GHM6)
